One subsystem of EMBL GEMs Brachybacterium faecium DSM 4810, a genome-scale metabolic model of Brachybacterium faecium DSM 4810: 6 reactions and 4 genes.
The model file names no subsystems; reactions are grouped by the subsystem or pathway that their identifiers have in BiGG, VMH, KEGG or MetaCyc, so a group may be only a fragment of its pathway.

1. Acyl Carrier Protein Synthase, EC 3.6.1.-
   CoA + H2O -> 2 H+ + Pantetheine 4'-phosphate + Adenosine 3',5'-bisphosphate  (cytosol)
   Genes: YP_003155986.1

2. Hydroxymethylpyrimidine kinase (CTP)
   4-Amino-5-hydroxymethyl-2-methylpyrimidine + CTP -> 4-Amino-2-methyl-5-phosphomethylpyrimidine + CDP + H+  (cytosol)
   Genes: YP_003154252.1

3. Hydroxymethylpyrimidine kinase (UTP)
   4-Amino-5-hydroxymethyl-2-methylpyrimidine + UTP -> 4-Amino-2-methyl-5-phosphomethylpyrimidine + H+ + UDP  (cytosol)
   Genes: YP_003154252.1

4. Hydroxymethylpyrimidine kinase (GTP)
   4-Amino-5-hydroxymethyl-2-methylpyrimidine + GTP -> 4-Amino-2-methyl-5-phosphomethylpyrimidine + GDP + H+  (cytosol)
   Genes: YP_003154252.1

5. 2C-methyl-D-erythritol 2,4 cyclodiphosphate dehydratase
   2-C-methyl-D-erythritol 2,4-cyclodiphosphate + H+ + Ferredoxin (reduced form 4:2) -> 1-hydroxy-2-methyl-2-(E)-butenyl 4-diphosphate + H2O + Ferredoxin (oxidized form 4:2)  (cytosol)
   Genes: YP_003154460.1

6. Phosphopantothenate-cysteine ligase, EC 6.3.2.5
   D-4'-Phosphopantothenate + CTP + L-Cysteine -> N-((R)-4-Phosphopantothenoyl)-L-cysteine + CDP + H+ + Phosphate  (cytosol)
   Genes: YP_003154903.1

Genes: YP_003155986.1, YP_003154252.1, YP_003154460.1, YP_003154903.1

Subsystem: Vitamins and Cofactor Biosynthesis